# Tyrosine metabolism - Harpegnathos saltator (Jerdon's jumping ant)
KEGG pathway hst00350
Organism: Harpegnathos saltator (Jerdon's jumping ant) (Eukaryotes > Animals > Insects > Hymenoptera)
Genes are placed on KEGG's reference pathway by orthology. The organism may not use every step.
Class: Metabolism > Amino acid metabolism

[Tyrosine degradation, tyrosine => homogentisate (module M00044, complete in this genome)]
1) L-Tyrosine <=> 3-(4-Hydroxyphenyl)pyruvate. L-Tyrosine + 2-Oxoglutarate <=> 3-(4-Hydroxyphenyl)pyruvate + L-Glutamate (R00734, EC 2.6.1.1, 2.6.1.5). Catalysed by tyrosine aminotransferase: Tat (105186474); aspartate aminotransferase, cytoplasmic: Got1 (105184626); aspartate aminotransferase, mitochondrial: Got2 (105191173).
2) 3-(4-Hydroxyphenyl)pyruvate => Homogentisate. 3-(4-Hydroxyphenyl)pyruvate + Oxygen <=> Homogentisate + CO2 (R02521, EC 1.13.11.27). Catalysed by 4-hydroxyphenylpyruvate dioxygenase: Hpd (105183352).
3) Homogentisate => 4-Maleylacetoacetate. Homogentisate + Oxygen <=> 4-Maleylacetoacetate (R02519, EC 1.13.11.5). Catalysed by homogentisate 1,2-dioxygenase: hgo (105181229).
4) 4-Maleylacetoacetate <=> 4-Fumarylacetoacetate (R03181, EC 5.2.1.2). Catalysed by maleylacetoacetate isomerase: 105190998.
5) 4-Fumarylacetoacetate => Acetoacetate + Fumarate. Acetoacetate + Fumarate <=> 4-Fumarylacetoacetate + H2O (R01364, EC 3.7.1.2). Catalysed by fumarylacetoacetase: Faa (105187833).

[Catecholamine biosynthesis, tyrosine => dopamine => noradrenaline => adrenaline (module M00042, partly present)]
1) L-Tyrosine => 3,4-Dihydroxy-L-phenylalanine. Tetrahydrobiopterin + L-Tyrosine + Oxygen <=> 3,4-Dihydroxy-L-phenylalanine + Dihydrobiopterin + H2O (R01815, EC 1.14.16.2). Catalysed by tyrosine 3-monooxygenase: ple (105182098).
2) 3,4-Dihydroxy-L-phenylalanine => Dopamine. 3,4-Dihydroxy-L-phenylalanine <=> Dopamine + CO2 (R02080, EC 4.1.1.28). Catalysed by aromatic-L-amino-acid/L-tryptophan decarboxylase: 105186464, Ddc (105186470).
3) Dopamine => L-Noradrenaline. Dopamine + 2 Ascorbate + Oxygen <=> L-Noradrenaline + 2 Monodehydroascorbate + H2O (R02535, EC 1.14.17.1). Catalysed by dopamine beta-monooxygenase: Tbh (105182135).
4) L-Noradrenaline => L-Adrenaline. Reaction R02533. No gene is listed for this step.

[Further reactions]
* L-Tyrosine => Tyramine. L-Tyrosine <=> Tyramine + CO2 (R00736, EC 4.1.1.28). Catalysed by aromatic-L-amino-acid/L-tryptophan decarboxylase: 105186464, Ddc.
* 3,4-Dihydroxyphenylethyleneglycol <=> 3,4-Dihydroxymandelaldehyde. 3,4-Dihydroxyphenylethyleneglycol + NAD+ <=> 3,4-Dihydroxymandelaldehyde + NADH + H+ (R04880, EC 1.1.1.1). Catalysed by S-(hydroxymethyl)glutathione dehydrogenase / alcohol dehydrogenase: Fdh (105182327).

[Other genes on the map]
* 105183006: aromatic-L-amino-acid decarboxylase [K22329; EC 4.1.1.25]
* 105181332: tyrosine decarboxylase [K22329; EC 4.1.1.25]

[Modules complete in this genome]
* Tyrosine degradation, tyrosine => homogentisate (M00044)
